GMP biosynthesis in Neorhizobium alkalisoli

Class: Purine metabolism. Proteins placed by automatic annotation (unreviewed entries).

Sub-pathway: GMP from XMP (L-Gln route)
Step 1 of 1: GMP synthase (glutamine-hydrolyzing) (EC 6.3.5.2). Genes: guaA (FHW37_104271, A0A561QRJ7)
  XMP + L-glutamine + ATP + H2O = GMP + L-glutamate + AMP + diphosphate + 2 H(+) [RHEA:11680]
